Pentose and glucuronate interconversions - Kribbella sp. CA-293567
KEGG pathway kri00040
Organism: Kribbella sp. CA-293567 (Prokaryotes > Bacteria > Actinomycetota > Kribbella)
The steps and any description are KEGG's general ones. This genome's genes are matched to them by orthology.
Only part of this genome's gene assignments is listed here.
Class: Metabolism > Carbohydrate metabolism

Reactions
- D-Xylulose <=> D-Xylulose 5-phosphate. ATP + D-Xylulose <=> ADP + D-Xylulose 5-phosphate (R01639, EC 2.7.1.17). Catalysed by xylulokinase: xylB (OX958_29695).
- D-Glucuronate <=> D-Fructuronate (R01482, EC 5.3.1.12). Catalysed by glucuronate isomerase: uxaC (OX958_22330).
- D-Galacturonate <=> D-Tagaturonate (R01983, EC 5.3.1.12). Catalysed by glucuronate isomerase: uxaC.
- L-Xylulose <=> L-Lyxose (R01906, EC 5.3.1.-). Catalysed by L-rhamnose isomerase / sugar isomerase: rhaI (OX958_00150).
- D-Xylose <=> D-Xylulose (R01432, EC 5.3.1.5). Catalysed by xylose isomerase: xylA (OX958_15185).
- D-Ribulose 5-phosphate <=> D-Xylulose 5-phosphate (R01529, EC 5.1.3.1). Catalysed by ribulose-phosphate 3-epimerase: rpe (OX958_10795).
- D-Ribulose <=> D-Ribulose 5-phosphate. ATP + D-Ribulose <=> ADP + D-Ribulose 5-phosphate (R01526, EC 2.7.1.16). Catalysed by L-ribulokinase: araB (OX958_16455).
- L-Ribulose <=> L-Ribulose 5-phosphate. ATP + L-Ribulose <=> ADP + L-Ribulose 5-phosphate (R02439, EC 2.7.1.16). Catalysed by L-ribulokinase: araB.
